Sulfur metabolism - Lysobacter capsici
KEGG pathway lcp00920
Organism: Lysobacter capsici (Prokaryotes > Bacteria > other Gammaproteobacteria > Lysobacter)
Derived from the reference map by orthology, which does not show that the pathway is active here.
Class: Metabolism > Energy metabolism

Assimilatory sulfate reduction, sulfate => H2S (module M00176, complete in this genome):
Step 1: Sulfate <=> Adenylyl sulfate. ATP + Sulfate <=> Diphosphate + Adenylyl sulfate (R00529, EC 2.7.7.4). Catalysed by bifunctional enzyme CysN/CysC: cysC (LC55x_1370); sulfate adenylyltransferase subunit 2: cysD (LC55x_1369).
Step 2: Adenylyl sulfate => 3'-Phosphoadenylyl sulfate. ATP + Adenylyl sulfate <=> ADP + 3'-Phosphoadenylyl sulfate (R00509, EC 2.7.1.25). Catalysed by bifunctional enzyme CysN/CysC: cysC.
Step 3: 3'-Phosphoadenylyl sulfate => Sulfite. Thioredoxin + 3'-Phosphoadenylyl sulfate <=> Thioredoxin disulfide + Sulfite + Adenosine 3',5'-bisphosphate (R02021, EC 1.8.4.8). Catalysed by phosphoadenosine phosphosulfate reductase: cysH (LC55x_1366).
Step 4: Sulfite <=> Hydrogen sulfide. Hydrogen sulfide + 3 NADP+ + 3 H2O <=> Sulfite + 3 NADPH + 3 H+ (R00858, EC 1.8.1.2). Catalysed by sulfite reductase (NADPH) flavoprotein alpha-component: LC55x_1390, LC55x_1368; sulfite reductase (NADPH) hemoprotein beta-component: cysI (LC55x_1367).

Further reactions:
3-(Methylthio)propanoyl-CoA => 3-(Methylthio)acryloyl-CoA. 3-(Methylthio)propanoyl-CoA + Acceptor <=> 3-(Methylthio)acryloyl-CoA + Reduced acceptor (R11130, EC 1.3.99.41). Catalysed by 3-(methylsulfanyl)propanoyl-CoA dehydrogenase: LC55x_1687.
O-Acetyl-L-serine + Hydrogen sulfide => L-Cysteine. O-Acetyl-L-serine + Hydrogen sulfide <=> L-Cysteine + Acetate (R00897, EC 2.5.1.47). Catalysed by cysteine synthase: cysK (LC55x_2696), cysK (LC55x_1099), cysK (LC55x_1363).
3'-Phosphoadenylyl sulfate => Adenylyl sulfate. 3'-Phosphoadenylyl sulfate + H2O <=> Adenylyl sulfate + Orthophosphate (R00508, EC 3.1.3.7). Catalysed by 3'(2'), 5'-bisphosphate nucleotidase: cysQ (LC55x_4128).
O-Succinyl-L-homoserine + Hydrogen sulfide => Succinate + L-Homocysteine. O-Succinyl-L-homoserine + Hydrogen sulfide <=> L-Homocysteine + Succinate (R01288, EC 2.5.1.48). Catalysed by cystathionine gamma-synthase: metB (LC55x_1247).
Sulfite => Sulfate. Sulfite + Quinone + H2O <=> Sulfate + Hydroquinone (R11487, EC 1.8.5.6). Catalysed by sulfite dehydrogenase (quinone) subunit SoeA: LC55x_4700; sulfite dehydrogenase (quinone) subunit SoeB: nrfC (LC55x_4702); sulfite dehydrogenase (quinone) subunit SoeC: LC55x_4703.
Thiosulfate => Sulfite. Thiosulfate + Cyanide ion <=> Sulfite + Thiocyanate (R01931, EC 2.8.1.1). Catalysed by thiosulfate/3-mercaptopyruvate sulfurtransferase: LC55x_1928.
L-Homoserine => O-Succinyl-L-homoserine. Succinyl-CoA + L-Homoserine <=> CoA + O-Succinyl-L-homoserine (R01777, EC 2.3.1.46). Catalysed by homoserine O-acetyltransferase/O-succinyltransferase: metX (LC55x_2407), LC55x_1246.

Other genes on the map:
LC55x_5106: sulfate ABC transporter, sulfate-binding family protein [K23163]
cysT (LC55x_5110): sulfate ABC transporter, permease protein CysT [K02046]
cysW (LC55x_5111): sulfate ABC transporter, permease protein CysW [K02047]
cysA (LC55x_5112): sulfate ABC transporter, ATP-binding family protein [K02045; EC 7.3.2.3]
LC55x_2507: substrate binding domain of ABC-type glycine betaine transport system family protein [K15553]
LC55x_2509: binding-protein-dependent transport system inner membrane component family protein [K15554]
LC55x_2508: ABC transporter family protein [K15555; EC 7.6.2.14]

Modules complete in this genome:
Assimilatory sulfate reduction, sulfate => H2S (M00176)
